Heme O biosynthesis in Magnetospirillum gryphiswaldense MSR-1

Class: Porphyrin-containing compound metabolism. Proteins placed by automatic annotation (unreviewed entries).

Sub-pathway: heme O from protoheme
Step 1 of 1: heme o synthase (EC 2.5.1.141). Genes: ctaB (MGMSRv2__3962, V6F722)
  heme b + (2E,6E)-farnesyl diphosphate + H2O = Fe(II)-heme o + diphosphate [RHEA:28070]
